Organism: Lupinus albus
Source: MapMan bin assignment (PLAZA 5.0)

Monomeric carboxylase (2):
Lalb_Chr08g0241871, Lalb_Chr11g0065541

Polymeric carboxylase complex (13):
Lalb_Chr01g0020561 Lalb_Chr23g0274531 Lalb_Chr05g0223751 Lalb_Chr06g0175011 Lalb_Chr03g0042951 Lalb_Chr08g0231391 Lalb_Chr19g0124831 Lalb_Chr22g0351011 Lalb_Chr01g0022891 Lalb_Chr21g0318391 Lalb_Chr10g0105351 Lalb_Chr11g0071601 Lalb_Chr09g0331941

MapMan bin: Lipid metabolism > fatty acid biosynthesis > acetyl-CoA carboxylation
Identifier: 5.1.3
Parent bin: Lipid metabolism > fatty acid biosynthesis
Child terms with annotated genes: Lipid metabolism > fatty acid biosynthesis > acetyl-CoA carboxylation > monomeric acetyl-CoA carboxylase (2); Lipid metabolism > fatty acid biosynthesis > acetyl-CoA carboxylation > polymeric acetyl-CoA carboxylase complex (13)
